# Cell cycle organisation > mitosis and meiosis > meiotic recombination

Organism: Oryza brachyantha
Source: MapMan bin assignment (PLAZA 5.0)

Cell cycle organisation > mitosis and meiosis > meiotic recombination > meiotic initiation (7):
- LOC102705146 (uncharacterized LOC102705146)
- LOC102711835 (meiosis-specific protein PAIR3)
- LOC121056035 (protein AMEIOTIC 1 homolog)
- OB03G35490
- OB03G39010
- OB07G16760
- OB09G22290

Cell cycle organisation > mitosis and meiosis > meiotic recombination > meiotic double strand break initiation (9):
LOC102711360 OB12G10460 LOC102701338 OB11G10190 LOC102702929 LOC102709899 OB08G30050 OB06G36020 LOC102716519

Cell cycle organisation > mitosis and meiosis > meiotic recombination > meiotic double strand break processing (6):
- LOC102722851 (double-strand break repair protein MRE11)
- OB06G28810
- OB06G28830
- LOC102714261 (DNA repair protein RAD50)
- OB08G14770
- LOC102699436 (nijmegen breakage syndrome 1 protein)

Cell cycle organisation > mitosis and meiosis > meiotic recombination > DNA strand exchange (14):
- OB02G28380
- LOC102722281 (replication protein A 70 kDa DNA-binding subunit B)
- LOC102715800 (DNA repair protein RAD51 homolog 3)
- LOC102719795 (meiotic nuclear division protein 1 homolog)
- LOC102719332 (replication protein A 14 kDa subunit)
- LOC102721171 (replication protein A 32 kDa subunit C-like)
- OB11G12300
- LOC102707933 (replication protein A 70 kDa DNA-binding subunit A)
- LOC102709624 (replication protein A 32 kDa subunit A)
- OB02G32430
- LOC102710877 (replication protein A 70 kDa DNA-binding subunit C-like)
- OB01G13920
- LOC102710285 (homologous-pairing protein 2 homolog)
- OB01G13850

Cell cycle organisation > mitosis and meiosis > meiotic recombination > meiotic crossover (28):
- LOC102701928 (uncharacterized ATP-dependent helicase YprA-like)
- LOC102702930 (protein MHF2 homolog)
- LOC102703651 (E3 ubiquitin-protein ligase CCNB1IP1 homolog)
- LOC102705180 (single-strand DNA endonuclease 1)
- LOC102705283 (flap endonuclease GEN-like 1)
- LOC102706715 (crossover junction endonuclease MUS81)
- LOC102707106 (uncharacterized LOC102707106)
- LOC102709245 (protein SHORTAGE IN CHIASMATA 1 homolog)
- LOC102710979 (uncharacterized LOC102710979)
- LOC102713373 (fanconi-associated nuclease 1 homolog)
- LOC102715391 (DNA mismatch repair protein MSH5)
- LOC102718156 (DNA topoisomerase 3-alpha)
- LOC102719603 (DNA mismatch repair protein MSH4)
- LOC102722489 (ATP-dependent DNA helicase Q-like 4A)
- OB01G48800
- OB02G10810
- OB02G31550
- OB03G37020
- OB04G17890
- OB04G18170
- OB04G21850
- OB04G23460
- OB04G34360
- OB05G35200
- OB07G12640
- OB09G25540
- OB11G14060
- OB12G19270

Cell cycle organisation > mitosis and meiosis > meiotic recombination > meiotic exit (2):
LOC102703992, OB09G24420

Identifier: 13.3.5
Parent bin: Cell cycle organisation > mitosis and meiosis
Child terms with annotated genes: Cell cycle organisation > mitosis and meiosis > meiotic recombination > meiotic initiation (7); Cell cycle organisation > mitosis and meiosis > meiotic recombination > meiotic double strand break initiation (9); Cell cycle organisation > mitosis and meiosis > meiotic recombination > meiotic double strand break processing (6); Cell cycle organisation > mitosis and meiosis > meiotic recombination > DNA strand exchange (14); Cell cycle organisation > mitosis and meiosis > meiotic recombination > meiotic crossover (28); Cell cycle organisation > mitosis and meiosis > meiotic recombination > meiotic exit (2)
